# Cell cycle organisation > mitosis and meiosis > metaphase to anaphase transition > Anaphase-Promoting Complex/Cyclosome (APC/C)-dependent ubiquitination > APC/C E3 ubiquitin protein ligase complex > arc lamp subcomplex > component APC6

Organism: Brassica napus
Source: MapMan bin assignment (PLAZA 5.0)

Genes assigned to this bin (3):
- C06p52650
- A07p43980
- C03p92750

Identifier: 13.3.3.1.1.2.2
Parent bin: Cell cycle organisation > mitosis and meiosis > metaphase to anaphase transition > Anaphase-Promoting Complex/Cyclosome (APC/C)-dependent ubiquitination > APC/C E3 ubiquitin protein ligase complex > arc lamp subcomplex
